One subsystem of Path2Models BMID000000141383, a genome-scale metabolic model of Chlamydophila abortus (strain S26/3): 12 reactions and 15 genes.
The model assigns no subsystems; reactions are grouped by the KEGG pathway of their KEGG reaction, so a group may be only a fragment of its pathway. Arrows are two-way because the pipeline did not curate directions.

reaction | equation | compartment | EC | gene rule | PMID
ATP:L-aspartate 4-phosphotransferase | ATP + L-aspartate(1-) ⇌ 4-phosphonato-L-aspartic acid(2-) + ADP | intracellular | 2.7.2.4 | CAB678 or MetaCyc_GJB0_698_MONOMER | -
L-Aspartate-4-semialdehyde:NADP+ oxidoreductase (phosphorylating) | H(+) + 4-phosphonato-L-aspartic acid(2-) + NADPH ⇌ L-aspartate 4-semialdehyde + NADP(+) + phosphate | intracellular | 1.2.1.11 | CAB679 or MetaCyc_GJB0_699_MONOMER | -
L-aspartate-4-semialdehyde hydro-lyase [adding pyruvate and cyclizing; (2S,4S)-4-hydroxy-2,3,4,5-tetrahydrodipicolinate-forming] | pyruvate + L-aspartate 4-semialdehyde ⇌ H(+) + H2O + (4S)-4-hydroxy-2,3,4,5-tetrahydro-(2S)-dipicolinate | intracellular | 4.3.3.-, 4.3.3.7 | CAB677 or MetaCyc_GJB0_697_MONOMER | -
L-homoserine:NADP+ oxidoreductase | H(+) + L-aspartate 4-semialdehyde + NADPH ⇌ L-homoserine zwitterion + NADP(+) | intracellular | 1.1.1.3 | MetaCyc_GJB0_698_MONOMER | -
2,3,4,5-Tetrahydrodipicolinate:NADP+ oxidoreductase | H(+) + NADPH + (S)-2,3-dihydrodipicolinate ⇌ (S)-2,3,4,5-tetrahydrodipicolinate(2-) + NADP(+) | intracellular | 1.3.1.26 | CAB680 | -
LL-2,6-diaminoheptanedioate:2-oxoglutarate aminotransferase | H(+) + H2O + (S)-2,3,4,5-tetrahydrodipicolinate(2-) + L-glutamate ⇌ 2-oxoglutarate + (2S,6S)-2,6-diaminopimelic acid dizwitterion | intracellular | 2.6.1.83 | CAB245 or MetaCyc_GJB0_258_MONOMER | -
LL-2,6-Diaminoheptanedioate 2-epimerase | (2S,6S)-2,6-diaminopimelic acid dizwitterion ⇌ meso-2,6-diaminopimelic acid dizwitterion | intracellular | 5.1.1.7 | CAB223 or MetaCyc_GJB0_236_MONOMER | -
UDP-N-acetylmuramoyl-L-alanyl-D-glutamate:(L)-meso-2,6-diaminoheptanedioate gamma-ligase (ADP-forming) | H(+) + UDP-N-acetylmuramoyl-L-alanyl-D-gamma-glutamyl-meso-2,6-diaminoheptanedioate(4-) + ADP + phosphate ⇌ ATP + meso-2,6-diaminopimelic acid dizwitterion + UDP-N-acetylmuramoyl-L-alanyl-D-glutamate(4-) | intracellular | 6.3.2.13 | CAB363 or MetaCyc_GJB0_374_MONOMER | -
meso-2,6-diaminoheptanedioate carboxy-lyase (L-lysine-forming) | H(+) + meso-2,6-diaminopimelic acid dizwitterion ⇌ CO(2) + L-lysinium(1+) | intracellular | 4.1.1.20 | - | -
2,3,4,5-Tetrahydrodipicolinate:NAD+ oxidoreductase | H(+) + NADH(2-) + (S)-2,3-dihydrodipicolinate ⇌ (S)-2,3,4,5-tetrahydrodipicolinate(2-) + NAD(+) | intracellular | 1.3.1.26 | CAB680 | -
R04336 | H(+) + H2O + (S)-2,3,4,5-tetrahydrodipicolinate(2-) ⇌ (S)-2-amino-6-oxopimelate | intracellular | 3.5.99.- | - | -
UDP-N-acetylmuramoyl-L-alanyl-D-glutamyl-meso-2,6-diaminoheptanedioate:D-alanyl-D-alanine ligase(ADP-forming) | H(+) + UDP-N-acetylmuramoyl-L-alanyl-D-glutamyl-6-carboxy-L-lysyl-D-alanyl-D-alanine + ADP + phosphate ⇌ UDP-N-acetylmuramoyl-L-alanyl-D-gamma-glutamyl-meso-2,6-diaminoheptanedioate(4-) + ATP + D-alanyl-D-alanine | intracellular | 6.3.2.10, 6.3.2.15 | CAB835 or MetaCyc_GJB0_853_MONOMER | -

Subsystem: Lysine biosynthesis